Organism: Hoylesella marshii DSM 16973 = JCM 13450. Proteins placed by automatic annotation (unreviewed entries).

Sub-pathway: FMN from riboflavin (ATP route)
Step 1 of 1: riboflavin kinase (EC 2.7.1.26); FAD synthase (EC 2.7.7.2). Genes: ribF (HMPREF0658_1218, E0NSZ1)
  riboflavin + ATP = FMN + ADP + H(+) [RHEA:14357]
  FMN + ATP + H(+) = FAD + diphosphate [RHEA:17237]

Pathway: FMN biosynthesis (cofactor biosynthesis) in Hoylesella marshii DSM 16973 = JCM 13450.
